TXNL4A
Organism: Homo sapiens

Predicted complexes listed under this subunit:
1. TXNL4A, WDFY1, L3HYPDH [Havugimana2012]
2. ECD, TXNL4A, IK, EAPP, NCDN, AAR2, TSSC4 [hu.MAP3]